One subsystem of ecModel_batch (Yeast-Species-GEMs, ec_Eremothecium_sinecaudum_GEM), a genome-scale metabolic model of Eremothecium sinecaudum: 79 reactions and 14 genes.

reaction | equation | compartment | EC | gene rule | PMID
IPS phospholipase C | H2O + mannosylinositol phosphorylceramide A (C24) → ceramide-1 (C24) + mannose-1D-myo-inositol 1-phosphate | endoplasmic reticulum | 3.1.4.- | ISC1 [A0A109UXV1_9SACH] | -
ceramide-1 hydroxylase (24C) | ceramide-1 (C24) + H+ + NADPH + oxygen → ceramide-2 (C24) + H2O + NADP(+) | endoplasmic reticulum | 1.-.-.- | SUR2 [A0A109UXM9_9SACH] | -
dihydroceramidase | ceramide-2 (C24) → lignoceric acid + phytosphingosine | endoplasmic reticulum | 3.5.1.- | YDC1 [A0A0X8HSW5_9SACH] | -
dihydroceramidase | lignoceric acid + sphinganine → ceramide-1 (C24) | endoplasmic reticulum | 3.5.1.- | YDC1 [A0A0X8HSW5_9SACH] | -
dihydroceramidase (reversible) | ceramide-1 (C24) → lignoceric acid + sphinganine | endoplasmic reticulum | 3.5.1.- | YDC1 [A0A0X8HSW5_9SACH] | -
phytoceramidase | lignoceric acid + phytosphingosine → ceramide-2 (C24) | endoplasmic reticulum | 3.5.1.- | YPC1 [YBR183W] | -
ceramide-1 synthase (24C) | sphinganine + tetracosanoyl-CoA → ceramide-1 (C24) + coenzyme A + H+ | endoplasmic reticulum | 2.3.1.24 | (LAG1 [YHL003C] and LIP1 [A0A120K2M0_9SACH]) or (AW171_hschr2437 [A0A125RDY4_9SACH] and LIP1 [A0A120K2M0_9SACH]) | -
ceramide-1 synthase (26C) | hexacosanoyl-CoA + sphinganine → ceramide-1 (C26) + coenzyme A + H+ | endoplasmic reticulum | 2.3.1.24 | (LAG1 [YHL003C] and LIP1 [A0A120K2M0_9SACH]) or (AW171_hschr2437 [A0A125RDY4_9SACH] and LIP1 [A0A120K2M0_9SACH]) | -
ceramide-1 hydroxylase (26C) | ceramide-1 (C26) + H+ + NADPH + oxygen → ceramide-2 (C26) + H2O + NADP(+) | endoplasmic reticulum | 1.-.-.- | SUR2 [A0A109UXM9_9SACH] | -
dihydroceramidase | ceramide-2 (C26) → cerotic acid + phytosphingosine | endoplasmic reticulum | 3.5.1.- | YDC1 [A0A0X8HSW5_9SACH] | -
dihydroceramidase | cerotic acid + sphinganine → ceramide-1 (C26) | endoplasmic reticulum | 3.5.1.- | YDC1 [A0A0X8HSW5_9SACH] | -
dihydroceramidase (reversible) | ceramide-1 (C26) → cerotic acid + sphinganine | endoplasmic reticulum | 3.5.1.- | YDC1 [A0A0X8HSW5_9SACH] | -
phytosphingosine synthesis | H+ + NADPH + oxygen + sphinganine → H2O + NADP(+) + phytosphingosine | endoplasmic reticulum | 1.-.-.- | SUR2 [A0A109UXM9_9SACH] | -
ceramide-2 synthase (24C) | phytosphingosine + tetracosanoyl-CoA → ceramide-2 (C24) + coenzyme A + H+ | endoplasmic reticulum | 2.3.1.24 | (LAG1 [YHL003C] and LIP1 [A0A120K2M0_9SACH]) or (AW171_hschr2437 [A0A125RDY4_9SACH] and LIP1 [A0A120K2M0_9SACH]) | -
ceramide-2 synthase (26C) | hexacosanoyl-CoA + phytosphingosine → ceramide-2 (C26) + coenzyme A + H+ | endoplasmic reticulum | 2.3.1.24 | (LAG1 [YHL003C] and LIP1 [A0A120K2M0_9SACH]) or (AW171_hschr2437 [A0A125RDY4_9SACH] and LIP1 [A0A120K2M0_9SACH]) | -
sphingolipid long chain base kinase (phytosphingosine) | ATP + phytosphingosine → ADP + H+ + phytosphingosine 1-phosphate | endoplasmic reticulum | 2.7.1.91 | AW171_hschr32000 [A0A0X8HRI5_9SACH] or LCB4 [YOR171C] | -
sphingoid base-phosphate phosphatase (phytosphingosine 1-phosphate) | H2O + phytosphingosine 1-phosphate → phosphate + phytosphingosine | endoplasmic reticulum | 3.1.3.- | AW171_hschr2941 [A0A120K184_9SACH] or YSR3 [YKR053C] | -
sphingolipid long chain base kinase (sphinganine) | ATP + sphinganine → ADP + H+ + sphinganine 1-phosphate | endoplasmic reticulum | 2.7.1.91 | AW171_hschr32000 [A0A0X8HRI5_9SACH] or LCB4 [YOR171C] | -
sphingoid base-phosphate phosphatase (sphinganine 1-phosphatase) | H2O + sphinganine 1-phosphate → phosphate + sphinganine | endoplasmic reticulum | 3.1.3.- | AW171_hschr2941 [A0A120K184_9SACH] or YSR3 [YKR053C] | -
IPS phospholipase C | H2O + mannosylinositol phosphorylceramide A (C26) → ceramide-1 (C26) + mannose-1D-myo-inositol 1-phosphate | endoplasmic reticulum | 3.1.4.- | ISC1 [A0A109UXV1_9SACH] | -
IPS phospholipase C | H2O + mannosylinositol phosphorylceramide B' (C24) → ceramide-2' (C24) + mannose-1D-myo-inositol 1-phosphate | endoplasmic reticulum | 3.1.4.- | ISC1 [A0A109UXV1_9SACH] | -
IPS phospholipase C | H2O + mannosylinositol phosphorylceramide B' (C26) → ceramide-2' (C26) + mannose-1D-myo-inositol 1-phosphate | endoplasmic reticulum | 3.1.4.- | ISC1 [A0A109UXV1_9SACH] | -
IPS phospholipase C | H2O + mannosylinositol phosphorylceramide B (C24) → ceramide-2 (C24) + mannose-1D-myo-inositol 1-phosphate | endoplasmic reticulum | 3.1.4.- | ISC1 [A0A109UXV1_9SACH] | -
IPS phospholipase C | H2O + mannosylinositol phosphorylceramide B (C26) → ceramide-2 (C26) + mannose-1D-myo-inositol 1-phosphate | endoplasmic reticulum | 3.1.4.- | ISC1 [A0A109UXV1_9SACH] | -
IPS phospholipase C | H2O + mannosylinositol phosphorylceramide C (C24) → ceramide-3 (C24) + mannose-1D-myo-inositol 1-phosphate | endoplasmic reticulum | 3.1.4.- | ISC1 [A0A109UXV1_9SACH] | -
IPS phospholipase C | H2O + mannosylinositol phosphorylceramide C (C26) → ceramide-3 (C26) + mannose-1D-myo-inositol 1-phosphate | endoplasmic reticulum | 3.1.4.- | ISC1 [A0A109UXV1_9SACH] | -
IPS phospholipase C | H2O + mannosylinositol phosphorylceramide D (C24) → ceramide-4 (C24) + mannose-1D-myo-inositol 1-phosphate | endoplasmic reticulum | 3.1.4.- | ISC1 [A0A109UXV1_9SACH] | -
IPS phospholipase C | H2O + mannosylinositol phosphorylceramide D (C26) → ceramide-4 (C26) + mannose-1D-myo-inositol 1-phosphate | endoplasmic reticulum | 3.1.4.- | ISC1 [A0A109UXV1_9SACH] | -
IPS phospholipase C | H2O + inositol phosphomannosylinositol phosphoceramide A (C24) → ceramide-1 (C24) + mannose-(1D-myo-inositol 1-phosphate)2 | endoplasmic reticulum | 3.1.4.- | ISC1 [A0A109UXV1_9SACH] | -
IPS phospholipase C | H2O + inositol phosphomannosylinositol phosphoceramide A (C26) → ceramide-1 (C26) + mannose-(1D-myo-inositol 1-phosphate)2 | endoplasmic reticulum | 3.1.4.- | ISC1 [A0A109UXV1_9SACH] | -
IPS phospholipase C | H2O + inositol phosphomannosylinositol phosphoceramide B' (C24) → ceramide-2' (C24) + mannose-(1D-myo-inositol 1-phosphate)2 | endoplasmic reticulum | 3.1.4.- | ISC1 [A0A109UXV1_9SACH] | -
IPS phospholipase C | H2O + inositol phosphomannosylinositol phosphoceramide B' (C26) → ceramide-2' (C26) + mannose-(1D-myo-inositol 1-phosphate)2 | endoplasmic reticulum | 3.1.4.- | ISC1 [A0A109UXV1_9SACH] | -
IPS phospholipase C | H2O + inositol phosphomannosylinositol phosphoceramide B (C24) → ceramide-2 (C24) + mannose-(1D-myo-inositol 1-phosphate)2 | endoplasmic reticulum | 3.1.4.- | ISC1 [A0A109UXV1_9SACH] | -
IPS phospholipase C | H2O + inositol phosphomannosylinositol phosphoceramide B (C26) → ceramide-2 (C26) + mannose-(1D-myo-inositol 1-phosphate)2 | endoplasmic reticulum | 3.1.4.- | ISC1 [A0A109UXV1_9SACH] | -
IPS phospholipase C | H2O + inositol phosphomannosylinositol phosphoceramide C (C24) → ceramide-3 (C24) + mannose-(1D-myo-inositol 1-phosphate)2 | endoplasmic reticulum | 3.1.4.- | ISC1 [A0A109UXV1_9SACH] | -
IPS phospholipase C | H2O + inositol phosphomannosylinositol phosphoceramide C (C26) → ceramide-3 (C26) + mannose-(1D-myo-inositol 1-phosphate)2 | endoplasmic reticulum | 3.1.4.- | ISC1 [A0A109UXV1_9SACH] | -
IPS phospholipase C | H2O + inositol phosphomannosylinositol phosphoceramide D (C24) → ceramide-4 (C24) + mannose-(1D-myo-inositol 1-phosphate)2 | endoplasmic reticulum | 3.1.4.- | ISC1 [A0A109UXV1_9SACH] | -
IPS phospholipase C | H2O + inositol phosphomannosylinositol phosphoceramide D (C26) → ceramide-4 (C26) + mannose-(1D-myo-inositol 1-phosphate)2 | endoplasmic reticulum | 3.1.4.- | ISC1 [A0A109UXV1_9SACH] | -
IPS phospholipase C | H2O + inositol-P-ceramide A (C24) → 1D-myo-inositol 3-phosphate + ceramide-1 (C24) | mitochondrion | 3.1.4.- | ISC1 [A0A109UXV1_9SACH] | -
IPS phospholipase C | H2O + inositol-P-ceramide A (C26) → 1D-myo-inositol 3-phosphate + ceramide-1 (C26) | mitochondrion | 3.1.4.- | ISC1 [A0A109UXV1_9SACH] | -
IPS phospholipase C | H2O + inositol-P-ceramide B' (C24) → 1D-myo-inositol 3-phosphate + ceramide-2' (C24) | mitochondrion | 3.1.4.- | ISC1 [A0A109UXV1_9SACH] | -
IPS phospholipase C | H2O + inositol-P-ceramide B' (C26) → 1D-myo-inositol 3-phosphate + ceramide-2' (C26) | mitochondrion | 3.1.4.- | ISC1 [A0A109UXV1_9SACH] | -
IPS phospholipase C | H2O + inositol-P-ceramide B (C24) → 1D-myo-inositol 3-phosphate + ceramide-2 (C24) | mitochondrion | 3.1.4.- | ISC1 [A0A109UXV1_9SACH] | -
IPS phospholipase C | H2O + inositol-P-ceramide B (C26) → 1D-myo-inositol 3-phosphate + ceramide-2 (C26) | mitochondrion | 3.1.4.- | ISC1 [A0A109UXV1_9SACH] | -
IPS phospholipase C | H2O + inositol-P-ceramide C (C24) → 1D-myo-inositol 3-phosphate + ceramide-3 (C24) | mitochondrion | 3.1.4.- | ISC1 [A0A109UXV1_9SACH] | -
IPS phospholipase C | H2O + inositol-P-ceramide C (C26) → 1D-myo-inositol 3-phosphate + ceramide-3 (C26) | mitochondrion | 3.1.4.- | ISC1 [A0A109UXV1_9SACH] | -
IPS phospholipase C | H2O + inositol-P-ceramide D (C24) → 1D-myo-inositol 3-phosphate + ceramide-4 (C24) | mitochondrion | 3.1.4.- | ISC1 [A0A109UXV1_9SACH] | -
IPS phospholipase C | H2O + inositol-P-ceramide D (C26) → 1D-myo-inositol 3-phosphate + ceramide-4 (C26) | mitochondrion | 3.1.4.- | ISC1 [A0A109UXV1_9SACH] | -
IPS phospholipase C | H2O + mannosylinositol phosphorylceramide A (C24) → ceramide-1 (C24) + mannose-1D-myo-inositol 1-phosphate | mitochondrion | 3.1.4.- | ISC1 [A0A109UXV1_9SACH] | -
IPS phospholipase C | H2O + mannosylinositol phosphorylceramide A (C26) → ceramide-1 (C26) + mannose-1D-myo-inositol 1-phosphate | mitochondrion | 3.1.4.- | ISC1 [A0A109UXV1_9SACH] | -
IPS phospholipase C | H2O + mannosylinositol phosphorylceramide B' (C24) → ceramide-2' (C24) + mannose-1D-myo-inositol 1-phosphate | mitochondrion | 3.1.4.- | ISC1 [A0A109UXV1_9SACH] | -
IPS phospholipase C | H2O + mannosylinositol phosphorylceramide B' (C26) → ceramide-2' (C26) + mannose-1D-myo-inositol 1-phosphate | mitochondrion | 3.1.4.- | ISC1 [A0A109UXV1_9SACH] | -
IPS phospholipase C | H2O + mannosylinositol phosphorylceramide B (C24) → ceramide-2 (C24) + mannose-1D-myo-inositol 1-phosphate | mitochondrion | 3.1.4.- | ISC1 [A0A109UXV1_9SACH] | -
IPS phospholipase C | H2O + mannosylinositol phosphorylceramide B (C26) → ceramide-2 (C26) + mannose-1D-myo-inositol 1-phosphate | mitochondrion | 3.1.4.- | ISC1 [A0A109UXV1_9SACH] | -
IPS phospholipase C | H2O + mannosylinositol phosphorylceramide C (C24) → ceramide-3 (C24) + mannose-1D-myo-inositol 1-phosphate | mitochondrion | 3.1.4.- | ISC1 [A0A109UXV1_9SACH] | -
IPS phospholipase C | H2O + mannosylinositol phosphorylceramide C (C26) → ceramide-3 (C26) + mannose-1D-myo-inositol 1-phosphate | mitochondrion | 3.1.4.- | ISC1 [A0A109UXV1_9SACH] | -
IPS phospholipase C | H2O + mannosylinositol phosphorylceramide D (C24) → ceramide-4 (C24) + mannose-1D-myo-inositol 1-phosphate | mitochondrion | 3.1.4.- | ISC1 [A0A109UXV1_9SACH] | -
IPS phospholipase C | H2O + mannosylinositol phosphorylceramide D (C26) → ceramide-4 (C26) + mannose-1D-myo-inositol 1-phosphate | mitochondrion | 3.1.4.- | ISC1 [A0A109UXV1_9SACH] | -
IPS phospholipase C | H2O + inositol phosphomannosylinositol phosphoceramide A (C24) → ceramide-1 (C24) + mannose-(1D-myo-inositol 1-phosphate)2 | mitochondrion | 3.1.4.- | ISC1 [A0A109UXV1_9SACH] | -
IPS phospholipase C | H2O + inositol phosphomannosylinositol phosphoceramide A (C26) → ceramide-1 (C26) + mannose-(1D-myo-inositol 1-phosphate)2 | mitochondrion | 3.1.4.- | ISC1 [A0A109UXV1_9SACH] | -
IPS phospholipase C | H2O + inositol phosphomannosylinositol phosphoceramide B' (C24) → ceramide-2' (C24) + mannose-(1D-myo-inositol 1-phosphate)2 | mitochondrion | 3.1.4.- | ISC1 [A0A109UXV1_9SACH] | -
IPS phospholipase C | H2O + inositol phosphomannosylinositol phosphoceramide B' (C26) → ceramide-2' (C26) + mannose-(1D-myo-inositol 1-phosphate)2 | mitochondrion | 3.1.4.- | ISC1 [A0A109UXV1_9SACH] | -
IPS phospholipase C | H2O + inositol phosphomannosylinositol phosphoceramide B (C24) → ceramide-2 (C24) + mannose-(1D-myo-inositol 1-phosphate)2 | mitochondrion | 3.1.4.- | ISC1 [A0A109UXV1_9SACH] | -
IPS phospholipase C | H2O + inositol phosphomannosylinositol phosphoceramide B (C26) → ceramide-2 (C26) + mannose-(1D-myo-inositol 1-phosphate)2 | mitochondrion | 3.1.4.- | ISC1 [A0A109UXV1_9SACH] | -
IPS phospholipase C | H2O + inositol phosphomannosylinositol phosphoceramide C (C24) → ceramide-3 (C24) + mannose-(1D-myo-inositol 1-phosphate)2 | mitochondrion | 3.1.4.- | ISC1 [A0A109UXV1_9SACH] | -
IPS phospholipase C | H2O + inositol phosphomannosylinositol phosphoceramide C (C26) → ceramide-3 (C26) + mannose-(1D-myo-inositol 1-phosphate)2 | mitochondrion | 3.1.4.- | ISC1 [A0A109UXV1_9SACH] | -
IPS phospholipase C | H2O + inositol phosphomannosylinositol phosphoceramide D (C24) → ceramide-4 (C24) + mannose-(1D-myo-inositol 1-phosphate)2 | mitochondrion | 3.1.4.- | ISC1 [A0A109UXV1_9SACH] | -
IPS phospholipase C | H2O + inositol phosphomannosylinositol phosphoceramide D (C26) → ceramide-4 (C26) + mannose-(1D-myo-inositol 1-phosphate)2 | mitochondrion | 3.1.4.- | ISC1 [A0A109UXV1_9SACH] | -
IPS phospholipase C | H2O + inositol-P-ceramide A (C24) → 1D-myo-inositol 1-phosphate + ceramide-1 (C24) | endoplasmic reticulum | 3.1.4.- | ISC1 [A0A109UXV1_9SACH] | -
IPS phospholipase C | H2O + inositol-P-ceramide A (C26) → 1D-myo-inositol 1-phosphate + ceramide-1 (C26) | endoplasmic reticulum | 3.1.4.- | ISC1 [A0A109UXV1_9SACH] | -
IPS phospholipase C | H2O + inositol-P-ceramide B' (C24) → 1D-myo-inositol 1-phosphate + ceramide-2' (C24) | endoplasmic reticulum | 3.1.4.- | ISC1 [A0A109UXV1_9SACH] | -
IPS phospholipase C | H2O + inositol-P-ceramide B' (C26) → 1D-myo-inositol 1-phosphate + ceramide-2' (C26) | endoplasmic reticulum | 3.1.4.- | ISC1 [A0A109UXV1_9SACH] | -
IPS phospholipase C | H2O + inositol-P-ceramide B (C24) → 1D-myo-inositol 1-phosphate + ceramide-2 (C24) | endoplasmic reticulum | 3.1.4.- | ISC1 [A0A109UXV1_9SACH] | -
IPS phospholipase C | H2O + inositol-P-ceramide B (C26) → 1D-myo-inositol 1-phosphate + ceramide-2 (C26) | endoplasmic reticulum | 3.1.4.- | ISC1 [A0A109UXV1_9SACH] | -
IPS phospholipase C | H2O + inositol-P-ceramide C (C24) → 1D-myo-inositol 1-phosphate + ceramide-3 (C24) | endoplasmic reticulum | 3.1.4.- | ISC1 [A0A109UXV1_9SACH] | -
IPS phospholipase C | H2O + inositol-P-ceramide C (C26) → 1D-myo-inositol 1-phosphate + ceramide-3 (C26) | endoplasmic reticulum | 3.1.4.- | ISC1 [A0A109UXV1_9SACH] | -
IPS phospholipase C | H2O + inositol-P-ceramide D (C24) → 1D-myo-inositol 1-phosphate + ceramide-4 (C24) | endoplasmic reticulum | 3.1.4.- | ISC1 [A0A109UXV1_9SACH] | -
IPS phospholipase C | H2O + inositol-P-ceramide D (C26) → 1D-myo-inositol 1-phosphate + ceramide-4 (C26) | endoplasmic reticulum | 3.1.4.- | ISC1 [A0A109UXV1_9SACH] | -
serine palmitotransferase | L-serine + palmitoyl-CoA → 3-ketosphinganine + carbon dioxide + coenzyme A | endoplasmic reticulum | 2.3.1.50 | (TSC3 [A0A0X8HVN2_9SACH] and LCB2 [A0A0X8HVG4_9SACH] and LCB1 [A0A109UZS8_9SACH]) or (LCB2 [A0A0X8HVG4_9SACH] and LCB1 [A0A109UZS8_9SACH]) | -

Genes: SUR2, LAG1, LIP1, AW171_hschr2437, YDC1, ISC1, YPC1, TSC3, LCB2, LCB1, AW171_hschr2941, YSR3, AW171_hschr32000, LCB4

Subsystem: Sphingolipid metabolism